A KEGG organism pathway
Organism: Ovis aries (sheep) (Eukaryotes > Animals > Mammals > Artiodactyla)
Genes are placed on KEGG's reference pathway by orthology. The organism may not use every step.

## Interactions and regulation (reference wiring, genes placed by orthology)
  AKT3/AKT2/AKT1 activates PDE3B.
  PDE3B inhibits 3',5'-Cyclic AMP.
  3',5'-Cyclic AMP activates PRKACA/PRKACB.
  PRKACA/PRKACB activates CREB1 group (CREB1, ATF2, ATF4, CREB3L4, CREB3, CREB3L2, CREB3L3, CREB3L1, CREB5), ITPR1/ITPR2/ITPR3, PFKFB1 and the complex of PHKA2 group (PHKA2, PHKB, PHKA1, PHKG1, PHKG2) + CALM2 group (CALM2, CALM3, CALM1, CALML4, CALML6, 101105840 [CALM], 105614854 [CALM], 121820456 [CALM]) by phosphorylation.
  PRKACA/PRKACB inhibits SIK2, GYS2/GYS1 and PKM by phosphorylation.
  PRKACA/PRKACB indirectly activates PPP4R3B group (PPP4R3B, PPP4R3A, PPP4C, 101110823 [SMEK]) and PRKAA2 group (PRKAA2, PRKAA1, PRKAB2, PRKAB1, PRKAG3, PRKAG1, PRKAG2).
  CREB1 group changes state to CREB1 group.
  PPP4R3B group inhibits CRTC2 by dephosphorylation.
  CRTC2 changes state to CRTC2.
  SIK2 inhibits CRTC2 by phosphorylation.
  PRKAA2 group inhibits ACACA/ACACB by phosphorylation.
  The complex of PHKA2 group + CALM2 group activates PYGL/PYGB/PYGM by phosphorylation.
  The complex of CREB1 group + CRTC2 + EP300/CREBBP induces expression of PPARGC1A, SIK1, G6PC3/G6PC1/G6PC2, PCK1/PCK2 and CPT1A/CPT1B/CPT1C.
  PPARGC1A changes state to PPARGC1A.
  SIK1 inhibits CRTC2 by phosphorylation.
  GCG activates GCGR.
  GCGR activates GNAS/101102411 [GNAS] and GNAQ.
  GNAQ activates PLCB1 group (PLCB1, PLCB2, PLCB3, PLCB4).
  PLCB1 group activates D-myo-Inositol 1,4,5-trisphosphate.
  D-myo-Inositol 1,4,5-trisphosphate activates ITPR1/ITPR2/ITPR3.
  GNAS/101102411 [GNAS] activates ADCY2.
  ADCY2 activates 3',5'-Cyclic AMP.
  Calcium cation activates CAMK2A group (CAMK2A, CAMK2D, CAMK2G, CAMK2B) and PPP3CB group (PPP3CB, PPP3CC, PPP3CA, PPP3R2, PPP3R1).
  PPP3CB group activates CRTC2 by dephosphorylation.
  CAMK2A group indirectly activates FOXO1 by phosphorylation.
  FOXO1 changes state to FOXO1.
  The complex of PPARGC1A + PPARA induces expression of G6PC3/G6PC1/G6PC2, PCK1/PCK2 and CPT1A/CPT1B/CPT1C.
  The complex of PPARGC1A + FOXO1 induces expression of G6PC3/G6PC1/G6PC2, PCK1/PCK2 and CPT1A/CPT1B/CPT1C.
  Malonyl-CoA inhibits CPT1A/CPT1B/CPT1C.
  PRMT1 activates FOXO1.
  beta-D-Fructose 2,6-bisphosphate activates PFKP/PFKL/PFKM.
  beta-D-Fructose 2,6-bisphosphate inhibits FBP1/FBP2.

## Genes
  AKT3 (101118462): RAC-gamma serine/threonine-protein kinase isoform X2 [K04456; EC 2.7.11.1]
  AKT2 (101119242): RAC-beta serine/threonine-protein kinase [K04456; EC 2.7.11.1]
  AKT1 (100294652): RAC-alpha serine/threonine-protein kinase [K04456; EC 2.7.11.1]
  PDE3B (101121291): cGMP-inhibited 3',5'-cyclic phosphodiesterase 3B isoform X1 [K13296; EC 3.1.4.17]
  GCG (443179): pro-glucagon isoform X1 [K05259]
  GCGR (101115976): glucagon receptor isoform X2 [K04583]
  GNAS (101115640): guanine nucleotide-binding protein G(s) subunit alpha isoforms short isoform X5 [K04632]
  101102411: neuroendocrine secretory protein 55 [K04632]
  ADCY2 (101102089): adenylate cyclase type 2 [K08042; EC 4.6.1.1]
  PRKACA (443094): cAMP-dependent protein kinase catalytic subunit alpha [K04345; EC 2.7.11.11]
  PRKACB (101108785): cAMP-dependent protein kinase catalytic subunit beta isoform X1 [K04345; EC 2.7.11.11]
  CREB1 (443118): cyclic AMP-responsive element-binding protein 1 isoform X1 [K05870]
  ATF2 (101108548): cyclic AMP-dependent transcription factor ATF-2 isoform X1 [K04450]
  ATF4 (100216465): cyclic AMP-dependent transcription factor ATF-4 [K04374]
  CREB3L4 (101107485): cyclic AMP-responsive element-binding protein 3-like protein 4 isoform X2 [K09048]
  CREB3 (101114243): cyclic AMP-responsive element-binding protein 3 [K09048]
  CREB3L2 (101108743): cyclic AMP-responsive element-binding protein 3-like protein 2 [K09048]
  CREB3L3 (101113586): cyclic AMP-responsive element-binding protein 3-like protein 3 isoform X1 [K09048]
  CREB3L1 (101113882): cyclic AMP-responsive element-binding protein 3-like protein 1 [K09048]
  CREB5 (101112976): cyclic AMP-responsive element-binding protein 5 isoform X2 [K09047]
  PPP4R3B (101121161): serine/threonine-protein phosphatase 4 regulatory subunit 3B isoform X1 [K17491]
  PPP4R3A (101111749): serine/threonine-protein phosphatase 4 regulatory subunit 3A isoform X2 [K17491]
  101110823: serine/threonine-protein phosphatase 4 regulatory subunit 3-B-like [K17491]
  PPP4C (101115751): serine/threonine-protein phosphatase 4 catalytic subunit isoform X1 [K15423; EC 3.1.3.16]
  CRTC2 (101102117): CREB-regulated transcription coactivator 2 isoform X1 [K16333]
  SIK2 (101107630): serine/threonine-protein kinase SIK2 isoform X1 [K16311; EC 2.7.11.1]
  EP300 (101110136): histone acetyltransferase p300 isoform X1 [K04498; EC 2.3.1.48]
  CREBBP (101123600): CREB-binding protein [K04498; EC 2.3.1.48]
  PPARGC1A (443270): peroxisome proliferator-activated receptor gamma coactivator 1-alpha isoform X1 [K07202]
  SIK1 (101122497): serine/threonine-protein kinase SIK1 isoform X1 [K19008; EC 2.7.11.1]
  GNAQ (101112295): guanine nucleotide-binding protein G(q) subunit alpha [K04634]
  PLCB1 (101103585): 1-phosphatidylinositol 4,5-bisphosphate phosphodiesterase beta-1 isoform X1 [K05858; EC 3.1.4.11]
  PLCB2 (101113074): 1-phosphatidylinositol 4,5-bisphosphate phosphodiesterase beta-2 isoform X1 [K05858; EC 3.1.4.11]
  PLCB3 (101116105): 1-phosphatidylinositol 4,5-bisphosphate phosphodiesterase beta-3 [K05858; EC 3.1.4.11]
  PLCB4 (101106864): 1-phosphatidylinositol 4,5-bisphosphate phosphodiesterase beta-4 isoform X9 [K05858; EC 3.1.4.11]
  ITPR1 (101108864): inositol 1,4,5-trisphosphate receptor type 1 isoform X4 [K04958]
  ITPR2 (101113317): inositol 1,4,5-trisphosphate receptor type 2 isoform X2 [K04959]
  ITPR3 (114109674): inositol 1,4,5-trisphosphate receptor type 3 isoform X2 [K04960]
  PPP3CB (101108104): serine/threonine-protein phosphatase 2B catalytic subunit beta isoform isoform X2 [K04348; EC 3.1.3.16]
  PPP3CC (101115429): serine/threonine-protein phosphatase 2B catalytic subunit gamma isoform isoform X4 [K04348; EC 3.1.3.16]
  PPP3CA (101122602): protein phosphatase 3 catalytic subunit alpha isoform X1 [K04348; EC 3.1.3.16]
  PPP3R2 (101120802): calcineurin subunit B type 2 [K06268]
  PPP3R1 (114108765): calcineurin subunit B type 1 [K06268]
  CAMK2A (443453): calcium/calmodulin-dependent protein kinase type II subunit alpha isoform X1 [K04515; EC 2.7.11.17]
  CAMK2D (101113850): calcium/calmodulin-dependent protein kinase type II subunit delta isoform X4 [K04515; EC 2.7.11.17]
  CAMK2G (101108884): calcium/calmodulin-dependent protein kinase type II subunit gamma isoform X10 [K04515; EC 2.7.11.17]
  CAMK2B (101118870): calcium/calmodulin-dependent protein kinase type II subunit beta isoform X1 [K04515; EC 2.7.11.17]
  FOXO1 (101107877): forkhead box protein O1 [K07201]
  SIRT1 (101102956): NAD-dependent protein deacetylase sirtuin-1 isoform X1 [K11411; EC 2.3.1.286]
  PPARA (443457): peroxisome proliferator-activated receptor alpha isoform X2 [K07294]
  PRMT1 (100037687): protein arginine N-methyltransferase 1 isoform X1 [K11434; EC 2.1.1.319]
  G6PC3 (101113421): glucose-6-phosphatase 3 isoform X1 [K01084; EC 3.1.3.9]
  G6PC1 (100037689): glucose-6-phosphatase catalytic subunit 1 isoform X1 [K01084; EC 3.1.3.9]
  G6PC2 (101121493): glucose-6-phosphatase 2 [K01084; EC 3.1.3.9]
  PCK1 (100037690): phosphoenolpyruvate carboxykinase, cytosolic [GTP] [K01596; EC 4.1.1.32]
  PCK2 (101120669): phosphoenolpyruvate carboxykinase [GTP], mitochondrial [K01596; EC 4.1.1.32]
  CPT1A (443434): carnitine O-palmitoyltransferase 1, liver isoform [K08765; EC 2.3.1.21]
  CPT1B (443193): carnitine O-palmitoyltransferase 1, muscle isoform [K19523; EC 2.3.1.21]
  CPT1C (101113171): carnitine O-palmitoyltransferase 1, brain isoform isoform X1 [K19524; EC 2.3.1.21]
  GYS2 (101118685): glycogen [starch] synthase, liver [K00693; EC 2.4.1.11]
  GYS1 (101108772): glycogen [starch] synthase, muscle isoform X1 [K00693; EC 2.4.1.11]
  PHKA2 (101108807): phosphorylase b kinase regulatory subunit alpha, liver isoform isoform X1 [K07190]
  PHKB (101110353): phosphorylase b kinase regulatory subunit beta isoform X2 [K07190]
  PHKA1 (101110737): phosphorylase b kinase regulatory subunit alpha, skeletal muscle isoform isoform X1 [K07190]
  PHKG1 (101109323): phosphorylase b kinase gamma catalytic chain, skeletal muscle/heart isoform [K00871; EC 2.7.11.19]
  PHKG2 (100217403): phosphorylase b kinase gamma catalytic chain, liver/testis isoform [K00871; EC 2.7.11.19]
  101105840: calmodulin [K02183]
  CALM2 (443230): calmodulin [K02183]
  105614854: calmodulin-alpha [K02183]
  CALM3 (101116338): calmodulin-3 [K02183]
  CALM1 (101115216): calmodulin-1 isoform X2 [K02183]
  CALML4 (100037684): calmodulin-like protein 4 isoform X1 [K02183]
  121820456: calmodulin-1-like [K02183]
  CALML6 (101123572): LOW QUALITY PROTEIN: calmodulin-like protein 6 [K02183]
  PYGL (554320): glycogen phosphorylase, liver form [K00688; EC 2.4.1.1]
  PYGB (554325): glycogen phosphorylase, brain form [K00688; EC 2.4.1.1]
  PYGM (442998): glycogen phosphorylase, muscle form [K00688; EC 2.4.1.1]
  PFKFB1 (101116538): 6-phosphofructo-2-kinase/fructose-2, 6-bisphosphatase 1 isoform X4 [K19028; EC 2.7.1.105, 3.1.3.46]
  PRKAA2 (100127210): 5'-AMP-activated protein kinase catalytic subunit alpha-2 [K07198; EC 2.7.11.31]
  PRKAA1 (101103425): 5'-AMP-activated protein kinase catalytic subunit alpha-1 isoform X1 [K07198; EC 2.7.11.31]
  PRKAB2 (101113114): 5'-AMP-activated protein kinase subunit beta-2 [K07199]
  PRKAB1 (101107899): 5'-AMP-activated protein kinase subunit beta-1 [K07199]
  PRKAG3 (100142674): 5'-AMP-activated protein kinase subunit gamma-3 [K07200]
  PRKAG1 (101103143): 5'-AMP-activated protein kinase subunit gamma-1 isoform X3 [K07200]
  PRKAG2 (101104483): 5'-AMP-activated protein kinase subunit gamma-2 isoform X5 [K07200]
  ACACA (443186): acetyl-CoA carboxylase 1 [K11262; EC 6.4.1.2, 6.3.4.14, 2.1.3.15]
  ACACB (101114816): acetyl-CoA carboxylase 2 isoform X1 [K01946; EC 6.4.1.2, 6.3.4.14, 2.1.3.15]
  SLC2A1 (443461): solute carrier family 2, facilitated glucose transporter member 1 [K07299]
  SLC2A2 (443205): solute carrier family 2, facilitated glucose transporter member 2 [K07593]
  GCK (101117412): hexokinase-4 [K12407; EC 2.7.1.2]
  FBP1 (101113198): fructose-1,6-bisphosphatase 1 [K03841; EC 3.1.3.11]
  FBP2 (101113460): fructose-1,6-bisphosphatase isozyme 2 [K03841; EC 3.1.3.11]
  PFKP (101108592): ATP-dependent 6-phosphofructokinase, platelet type isoform X1 [K00850; EC 2.7.1.11]
  PFKL (443164): ATP-dependent 6-phosphofructokinase, liver type [K00850; EC 2.7.1.11]
  PFKM (443489): ATP-dependent 6-phosphofructokinase, muscle type isoform X2 [K00850; EC 2.7.1.11]
  PGAM1 (101108532): phosphoglycerate mutase 1 [K01834; EC 5.4.2.11]
  PGAM2 (101123502): phosphoglycerate mutase 2 [K01834; EC 5.4.2.11]
  101114294: phosphoglycerate mutase 1-like [K01834; EC 5.4.2.11]
  101120366: LOW QUALITY PROTEIN: phosphoglycerate mutase 1-like [K01834; EC 5.4.2.11]
  PKM (114108635): pyruvate kinase PKM isoform X1 [K00873; EC 2.7.1.40]
  101103029: pyruvate dehydrogenase E1 component subunit alpha, somatic form, mitochondrial-like [K00161; EC 1.2.4.1]
  PDHA1 (101110118): pyruvate dehydrogenase E1 component subunit alpha, somatic form, mitochondrial [K00161; EC 1.2.4.1]
  PDHA2 (101113677): pyruvate dehydrogenase E1 component subunit alpha, testis-specific form, mitochondrial isoform X1 [K00161; EC 1.2.4.1]
  PDHB (101121975): pyruvate dehydrogenase E1 component subunit beta, mitochondrial [K00162; EC 1.2.4.1]
  101118315: L-lactate dehydrogenase C chain isoform X2 [K00016; EC 1.1.1.27]
  LDHA (443089): L-lactate dehydrogenase A chain isoform X1 [K00016; EC 1.1.1.27]
  LDHB (101118261): L-lactate dehydrogenase B chain [K00016; EC 1.1.1.27]
  LDHAL6B (101107202): L-lactate dehydrogenase A-like 6B [K00016; EC 1.1.1.27]
  114118359: L-lactate dehydrogenase B chain-like [K00016; EC 1.1.1.27]

## Compounds on the reference map, across all species
Pyruvate; Acetyl-CoA; 2-Oxoglutarate; D-Glucose; Oxaloacetate; Acyl-CoA; Succinate; Phosphoenolpyruvate; Calcium cation; Malonyl-CoA; D-Fructose 6-phosphate; D-Glucose 1-phosphate; Fumarate; (S)-Malate; Citrate; Glycogen; (S)-Lactate; 3-Phospho-D-glycerate; Isocitrate; D-Fructose 1,6-bisphosphate; 3',5'-Cyclic AMP; 2-Phospho-D-glycerate; beta-D-Fructose 2,6-bisphosphate; alpha-D-Glucose 6-phosphate; beta-D-Glucose 6-phosphate; D-myo-Inositol 1,4,5-trisphosphate

Name of this pathway: Glucagon signaling pathway - Ovis aries (sheep)
KEGG pathway oas04922
Class: Organismal Systems > Endocrine system

Glucagon is conventionally regarded as a counterregulatory hormone for insulin and plays a critical anti-hypoglycemic role by maintaining glucose homeostasis in both animals and humans. To increase blood glucose, glucagon promotes hepatic glucose output by increasing glycogenolysis and gluconeogenesis and by decreasing glycogenesis and glycolysis in a concerted fashion via multiple mechanisms. Glucagon also stimulates hepatic mitochondrial beta-oxidation to supply energy for glucose production. Glucagon performs its main effect via activation of adenylate cyclase. The adenylate-cyclase-derived cAMP activates protein kinase A (PKA), which then phosphorylates downstream targets, such as cAMP response element binding protein (CREB) and the bifunctional enzyme 6-phosphofructo-2-kinase/ fructose-2,6-bisphosphatase (one of the isoforms being PFK/FBPase 1, encoded by PFKFB1).

## Related pathways
  Glycolysis / Gluconeogenesis; Citrate cycle (TCA cycle); Fatty acid biosynthesis; Oxidative phosphorylation; Calcium signaling pathway; cAMP signaling pathway; FoxO signaling pathway; Insulin signaling pathway

## References
  Jiang G and Zhang BB. Glucagon and regulation of glucose metabolism. Am J Physiol Endocrinol Metab 284:E671-8 (2003) doi:10.1152/ajpendo.00492.2002
  Rui L. Energy metabolism in the liver. Compr Physiol 4:177-97 (2014) doi:10.1002/cphy.c130024
  Jitrapakdee S. Transcription factors and coactivators controlling nutrient and hormonal regulation of hepatic gluconeogenesis. Int J Biochem Cell Biol 44:33-45 (2012) doi:10.1016/j.biocel.2011.10.001
  Desvergne B et al. Transcriptional regulation of metabolism. Physiol Rev 86:465-514 (2006) doi:10.1152/physrev.00025.2005
  Hardie DG. Organismal carbohydrate and lipid homeostasis. Cold Spring Harb Perspect Biol 4:a006031 (2012) doi:10.1101/cshperspect.a006031
  Hasenour CM et al. Emerging role of AMP-activated protein kinase in endocrine control of metabolism in the liver. Mol Cell Endocrinol 366:152-62 (2013) doi:10.1016/j.mce.2012.06.018
  Quesada I et al. Physiology of the pancreatic alpha-cell and glucagon secretion: role in glucose homeostasis and diabetes. J Endocrinol 199:5-19 (2008) doi:10.1677/JOE-08-0290
  Oh KJ et al. CREB and FoxO1: two transcription factors for the regulation of hepatic gluconeogenesis. BMB Rep 46:567-74 (2013) doi:10.5483/BMBRep.2013.46.12.248
  Cheng A and Saltiel AR. More TORC for the gluconeogenic engine. Bioessays 28:231-4 (2006) doi:10.1002/bies.20375
  Altarejos JY and Montminy M. CREB and the CRTC co-activators: sensors for hormonal and metabolic signals. Nat Rev Mol Cell Biol 12:141-51 (2011) doi:10.1038/nrm3072
  Pernicova I and Korbonits M. Metformin--mode of action and clinical implications for diabetes and cancer. Nat Rev Endocrinol 10:143-56 (2014) doi:10.1038/nrendo.2013.256
  Hirota K and Fukamizu A. Transcriptional regulation of energy metabolism in the liver. J Recept Signal Transduct Res 30:403-9 (2010) doi:10.3109/10799893.2010.509730
  Chalkiadaki A and Guarente L. Metabolic signals regulate SIRT1 expression. EMBO Rep 12:985-6 (2011) doi:10.1038/embor.2011.179
  Chalkiadaki A and Guarente L. Sirtuins mediate mammalian metabolic responses to nutrient availability. Nat Rev Endocrinol 8:287-96 (2012) doi:10.1038/nrendo.2011.225
  Tang BL and Chua CE. Is systemic activation of Sirt1 beneficial for ageing-associated metabolic disorders? Biochem Biophys Res Commun 391:6-10 (2010) doi:10.1016/j.bbrc.2009.11.016
  Ozcan L et al. Calcium signaling through CaMKII regulates hepatic glucose production in fasting and obesity. Cell Metab 15:739-51 (2012) doi:10.1016/j.cmet.2012.03.002
  Wang Y et al. Inositol-1,4,5-trisphosphate receptor regulates hepatic gluconeogenesis in fasting and diabetes. Nature 485:128-32 (2012) doi:10.1038/nature10988
